# Solute transport > carrier-mediated transport > CDF superfamily > CaCA family > magnesium cation:proton antiporter (MHX)

Organism: Lupinus albus
Source: MapMan bin assignment (PLAZA 5.0)

Genes assigned to this bin (1):
- Lalb_Chr06g0166491

Identifier: 24.2.9.1.3
Parent bin: Solute transport > carrier-mediated transport > CDF superfamily > CaCA family
